# RNA biosynthesis > transcriptional regulation > transcription factor (Trihelix)

Organism: Petunia axillaris
Source: MapMan bin assignment (PLAZA 5.0)

Genes assigned to this bin (22):
Peaxi162Scf00141g01428 Peaxi162Scf00102g00086 Peaxi162Scf00025g02322 Peaxi162Scf00853g00433 Peaxi162Scf00384g00416 Peaxi162Scf00031g00241 Peaxi162Scf00110g02110 Peaxi162Scf00795g00039 Peaxi162Scf00517g00062 Peaxi162Scf00128g00824 Peaxi162Scf00045g01332 Peaxi162Scf00797g00110 Peaxi162Scf00038g01951 Peaxi162Scf00101g00171 Peaxi162Scf00469g00312 Peaxi162Scf00827g00065 Peaxi162Scf00068g01410 Peaxi162Scf01294g00224 Peaxi162Scf00082g00119 Peaxi162Scf00664g00033 Peaxi162Scf00034g00087 Peaxi162Scf00871g00029

Identifier: 15.5.20
Parent bin: RNA biosynthesis > transcriptional regulation
